Pathway: Pyruvate metabolism - Oryzias latipes (Japanese medaka)
KEGG pathway ola00620
Organism: Oryzias latipes (Japanese medaka) (Eukaryotes > Animals > Fishes > other Teleostei)
The steps and any description are KEGG's general ones. This genome's genes are matched to them by orthology.
Class: Metabolism > Carbohydrate metabolism

Pyruvate oxidation, pyruvate => acetyl-CoA (module M00307, complete in this genome):
1) Pyruvate + Thiamin diphosphate => 2-(alpha-Hydroxyethyl)thiamine diphosphate. Pyruvate + Thiamin diphosphate <=> 2-(alpha-Hydroxyethyl)thiamine diphosphate + CO2 (R00014, EC 1.2.4.1). Catalysed by pyruvate dehydrogenase E1 component subunit alpha: pdha1a (101165911), 101174054; pyruvate dehydrogenase E1 component subunit beta: pdhb (100049362).
2) 2-(alpha-Hydroxyethyl)thiamine diphosphate + Enzyme N6-(lipoyl)lysine <=> [Dihydrolipoyllysine-residue acetyltransferase] S-acetyldihydrolipoyllysine + Thiamin diphosphate (R03270, EC 1.2.4.1). Catalysed by pyruvate dehydrogenase E1 component subunit alpha: pdha1a, 101174054; pyruvate dehydrogenase E1 component subunit beta: pdhb.
3) [Dihydrolipoyllysine-residue acetyltransferase] S-acetyldihydrolipoyllysine <=> Acetyl-CoA + Enzyme N6-(dihydrolipoyl)lysine. Acetyl-CoA + Enzyme N6-(dihydrolipoyl)lysine <=> CoA + [Dihydrolipoyllysine-residue acetyltransferase] S-acetyldihydrolipoyllysine (R02569, EC 2.3.1.12). Catalysed by pyruvate dehydrogenase E2 component (dihydrolipoyllysine-residue acetyltransferase): dlat (101165830).
  Alternative to steps 1-3: Pyruvate => Acetyl-CoA. Pyruvate + CoA + NAD+ <=> Acetyl-CoA + CO2 + NADH + H+ (R00209, EC 1.2.1.104). Catalysed by pyruvate dehydrogenase E1 component subunit alpha: pdha1a, 101174054; pyruvate dehydrogenase E1 component subunit beta: pdhb; dihydrolipoyl dehydrogenase: dld (101168947); pyruvate dehydrogenase E2 component (dihydrolipoyllysine-residue acetyltransferase): dlat.
4) Enzyme N6-(dihydrolipoyl)lysine <=> Enzyme N6-(lipoyl)lysine. Enzyme N6-(dihydrolipoyl)lysine + NAD+ <=> Enzyme N6-(lipoyl)lysine + NADH + H+ (R07618, EC 1.8.1.4). Catalysed by dihydrolipoyl dehydrogenase: dld.

Further reactions:
  (S)-Malate <=> Pyruvate + CO2. (S)-Malate + NADP+ <=> Pyruvate + CO2 + NADPH + H+ (R00216, EC 1.1.1.40). Catalysed by malate dehydrogenase (oxaloacetate-decarboxylating)(NADP+): me1 (101159698), me3 (101155546).
  Oxaloacetate <=> (S)-Malate. (S)-Malate + NAD+ <=> Oxaloacetate + NADH + H+ (R00342, EC 1.1.1.37). Catalysed by malate dehydrogenase: mdh1 (100302445), mdh1ab (100049475); malate dehydrogenase: mdh2 (101166000).
  Phosphoenolpyruvate => Pyruvate. ATP + Pyruvate <=> ADP + Phosphoenolpyruvate (R00200, EC 2.7.1.40). Catalysed by pyruvate kinase: pkmb (101170426), pkma (101170748), pklr (101161188).
  Acetyl phosphate => Acetate. Acetyl phosphate + H2O <=> Acetate + Orthophosphate (R00317, EC 3.6.1.7). Catalysed by acylphosphatase: acyp2 (101163513).
  Acetate <=> Acetyl adenylate. ATP + Acetate <=> Diphosphate + Acetyl adenylate (R00316, EC 6.2.1.1). Catalysed by acetyl-CoA synthetase: acss2 (101157758), acss2l (101172107), acss1 (101167010).
  Acetyl adenylate <=> Acetyl-CoA. Acetyl adenylate + CoA <=> AMP + Acetyl-CoA (R00236, EC 6.2.1.1). Catalysed by acetyl-CoA synthetase: acss2, acss2l, acss1.
  Acetyl-CoA => Acetoacetyl-CoA. 2 Acetyl-CoA <=> CoA + Acetoacetyl-CoA (R00238, EC 2.3.1.9). Catalysed by acetyl-CoA C-acetyltransferase: acat1 (101172558), acat2 (101175699).
  (S)-Malate <=> Pyruvate. (S)-Malate + NAD+ <=> Pyruvate + CO2 + NADH + H+ (R00214, EC 1.1.1.38). Catalysed by malate dehydrogenase (oxaloacetate-decarboxylating): me2 (101168546).
  Pyruvate => Oxaloacetate. ATP + Pyruvate + HCO3- <=> ADP + Orthophosphate + Oxaloacetate (R00344, EC 6.4.1.1). Catalysed by pyruvate carboxylase: pcxb (101170548).
  Acetyl-CoA => Malonyl-CoA. ATP + Acetyl-CoA + HCO3- <=> ADP + Orthophosphate + Malonyl-CoA (R00742, EC 6.4.1.2). Catalysed by acetyl-CoA carboxylase / biotin carboxylase 2: acacb (101171338); acetyl-CoA carboxylase / biotin carboxylase 1: acaca (101155873).
  (R)-Lactate => Pyruvate. (R)-Lactate + 2 Ferricytochrome c <=> Pyruvate + 2 Ferrocytochrome c + 2 H+ (R00197, EC 1.1.2.4). Catalysed by D-lactate dehydrogenase (cytochrome): ldhd (101171646).
  Phosphoenolpyruvate => Pyruvate. Nucleoside triphosphate + Pyruvate <=> NDP + Phosphoenolpyruvate (R02320, EC 2.7.1.40). Catalysed by pyruvate kinase: pkmb, pkma, pklr.
  Oxaloacetate <=> Phosphoenolpyruvate. GTP + Oxaloacetate <=> GDP + Phosphoenolpyruvate + CO2 (R00431, EC 4.1.1.32). Catalysed by phosphoenolpyruvate carboxykinase (GTP): pck2 (101158145).
  Oxaloacetate <=> Phosphoenolpyruvate. ITP + Oxaloacetate <=> IDP + Phosphoenolpyruvate + CO2 (R00726, EC 4.1.1.32). Catalysed by phosphoenolpyruvate carboxykinase (GTP): pck2.
  (S)-Malate <=> Fumarate. (S)-Malate <=> Fumarate + H2O (R01082, EC 4.2.1.2). Catalysed by fumarate hydratase, class II: fh (101159576).
  (S)-Lactate <=> Pyruvate. (S)-Lactate + NAD+ <=> Pyruvate + NADH + H+ (R00703, EC 1.1.1.27). Catalysed by L-lactate dehydrogenase: ldhbb (101162597), ldha (101163391), ldhba (101165776).
  Ethanol <=> Acetaldehyde. Ethanol + NADP+ <=> Acetaldehyde + NADPH + H+ (R00746, EC 1.1.1.2). Catalysed by alcohol dehydrogenase (NADP+): akr1a1b (101172969), akr1a1a (101175168).
  Acetaldehyde <=> Acetate. Acetaldehyde + NAD+ + H2O <=> Acetate + NADH + H+ (R00710, EC 1.2.1.3). Catalysed by aldehyde dehydrogenase (NAD+): aldh3a2b (101156839), aldh2 (101172271), 101160930, aldh16a1 (101170591); aldehyde dehydrogenase family 9 member A1: aldh9a1a.1 (100049493), aldh9a1b (101155544); aldehyde dehydrogenase family 7 member A1: aldh7a1 (101157525).
  Ethanol <=> Acetaldehyde. Ethanol + NAD+ <=> Acetaldehyde + NADH + H+ (R00754, EC 1.1.1.1). Catalysed by S-(hydroxymethyl)glutathione dehydrogenase / alcohol dehydrogenase: adh5 (100049398), adh5 (100049415), 101172385, 101172875.
  (R)-S-Lactoylglutathione => (R)-Lactate. (R)-S-Lactoylglutathione + H2O <=> Glutathione + (R)-Lactate (R01736, EC 3.1.2.6). Catalysed by hydroxyacylglutathione hydrolase: 101161407.
  (R)-Lactaldehyde <=> Methylglyoxal. (R)-Lactaldehyde + NAD+ <=> Methylglyoxal + NADH + H+ (R02527, EC 1.1.1.79). Catalysed by glyoxylate/hydroxypyruvate reductase: grhprb (101163636), grhpra (101154959).
  (R)-S-Lactoylglutathione <=> Methylglyoxal. (R)-S-Lactoylglutathione <=> Glutathione + Methylglyoxal (R02530, EC 4.4.1.5). Catalysed by lactoylglutathione lyase: glo1 (101172148).

Compounds on the reference map, across all species:
Pyruvate; Acetyl-CoA; Acetate; Oxaloacetate; Succinate; Formate; Thiamin diphosphate; Phosphoenolpyruvate; Malonyl-CoA; Acetaldehyde; Fumarate; (S)-Malate; (S)-Lactate; Acetyl phosphate; (R)-Lactate; Acetoacetyl-CoA; (S)-Lactaldehyde; Ethanol; Methylglyoxal; (R)-Lactaldehyde; (R)-2-Hydroxybutane-1,2,4-tricarboxylate; (R)-2-Ethylmalate; alpha-Isopropylmalate; Acetylenedicarboxylate; (R)-S-Lactoylglutathione; 2-Hydroxyethylenedicarboxylate; 2-(alpha-Hydroxyethyl)thiamine diphosphate; Acetyl adenylate; 2-Propylmalate; Enzyme N6-(lipoyl)lysine; Enzyme N6-(dihydrolipoyl)lysine; [Dihydrolipoyllysine-residue acetyltransferase] S-acetyldihydrolipoyllysine

Modules complete in this genome:
  Pyruvate oxidation, pyruvate => acetyl-CoA (M00307)

Related pathways:
  Glycolysis / Gluconeogenesis; Citrate cycle (TCA cycle); Fatty acid biosynthesis; Alanine, aspartate and glutamate metabolism; Glycine, serine and threonine metabolism; Valine, leucine and isoleucine biosynthesis; Glyoxylate and dicarboxylate metabolism; Propanoate metabolism; Butanoate metabolism; Nicotinate and nicotinamide metabolism
